Organism: Halosegnis rubeus. Proteins placed by automatic annotation (unreviewed entries).

Sub-pathway: GMP from XMP (L-Gln route)
Step 1 of 1: GMP synthase (glutamine-hydrolyzing) (EC 6.3.5.2). Genes: guaAA (DM867_01175, A0A5N5UB55), guaA (DM867_00065, A0A5N5UEN9)
  XMP + L-glutamine + ATP + H2O = GMP + L-glutamate + AMP + diphosphate + 2 H(+) [RHEA:11680]

Pathway: GMP biosynthesis (purine metabolism) in Halosegnis rubeus.
